LPS O-antigen biosynthesis in Marinomonas profundi

Class: Bacterial outer membrane biogenesis. Proteins placed by automatic annotation (unreviewed entries).

Member: dTDP-4-dehydrorhamnose reductase (EC 1.1.1.133). Genes: HGG82_02440 (A0A847R887)
  dTDP-beta-L-rhamnose + NADP(+) = dTDP-4-dehydro-beta-L-rhamnose + NADPH + H(+) [RHEA:21796]
